Organism: Microbulbifer aggregans. Proteins placed by automatic annotation (unreviewed entries).

Member: D-alanine--D-alanine ligase (EC 6.3.2.4). Genes: ddlA (AUP74_00294, A0A1C9W3N5)
  2 D-alanine + ATP = D-alanyl-D-alanine + ADP + phosphate + H(+) [RHEA:11224]
Member: UDP-N-acetylmuramate dehydrogenase (EC 1.3.1.98). Genes: murB (AUP74_02463, A0A1C9W9U6)
  UDP-N-acetyl-alpha-D-muramate + NADP(+) = UDP-N-acetyl-3-O-(1-carboxyvinyl)-alpha-D-glucosamine + NADPH + H(+) [RHEA:12248]
Member: glutamate racemase (EC 5.1.1.3). Genes: murI (AUP74_02661, A0A1C9WA76)
  L-glutamate = D-glutamate [RHEA:12813]
Member: UDP-N-acetylmuramoyl-L-alanine--D-glutamate ligase (EC 6.3.2.9). Genes: murD (AUP74_03372, A0A1C9WCA0)
  UDP-N-acetyl-alpha-D-muramoyl-L-alanine + D-glutamate + ATP = UDP-N-acetyl-alpha-D-muramoyl-L-alanyl-D-glutamate + ADP + phosphate + H(+) [RHEA:16429]
Member: UDP-N-acetylglucosamine 1-carboxyvinyltransferase (EC 2.5.1.7). Genes: murA (AUP74_03404, A0A1C9WC75)
  phosphoenolpyruvate + UDP-N-acetyl-alpha-D-glucosamine = UDP-N-acetyl-3-O-(1-carboxyvinyl)-alpha-D-glucosamine + phosphate [RHEA:18681]
Member: UDP-N-acetylmuramate--L-alanine ligase (EC 6.3.2.8). Genes: murC (AUP74_03369, A0A1C9WC73)
  UDP-N-acetyl-alpha-D-muramate + L-alanine + ATP = UDP-N-acetyl-alpha-D-muramoyl-L-alanine + ADP + phosphate + H(+) [RHEA:23372]
Member: UDP-N-acetylmuramoyl-L-alanyl-D-glutamate--2,6-diaminopimelate ligase (EC 6.3.2.13). Genes: murE (AUP74_03375, A0A1C9WC74)
  UDP-N-acetyl-alpha-D-muramoyl-L-alanyl-D-glutamate + meso-2,6-diaminopimelate + ATP = UDP-N-acetyl-alpha-D-muramoyl-L-alanyl-gamma-D-glutamyl-meso-2,6-diaminopimelate + ADP + phosphate + H(+) [RHEA:23676]
Member: peptidoglycan glycosyltransferase (EC 2.4.99.28). Genes: pbpG (AUP74_01076, A0A1C9W5W1), mrcA (AUP74_01157, A0A1C9W649), mrcB (AUP74_01325, A0A1C9W6J4), mrdB (AUP74_01706, A0A1C9W7L4), ftsW (AUP74_03371, A0A1C9WC44)
  [GlcNAc-(1->4)-Mur2Ac(oyl-L-Ala-gamma-D-Glu-L-Lys-D-Ala-D-Ala)](n)-di-trans,octa-cis-undecaprenyl diphosphate + beta-D-GlcNAc-(1->4)-Mur2Ac(oyl-L-Ala-gamma-D-Glu-L-Lys-D-Ala-D-Ala)-di-trans,octa-cis-undecaprenyl diphosphate = [GlcNAc-(1->4)-Mur2Ac(oyl-L-Ala-gamma-D-Glu-L-Lys-D-Ala-D-Ala)](n+1)-di-trans,octa-cis-undecaprenyl diphosphate + di-trans,octa-cis-undecaprenyl diphosphate + H(+) [RHEA:23708]
Member: UDP-N-acetylmuramoyl-tripeptide--D-alanyl-D-alanine ligase (EC 6.3.2.10). Genes: murF (AUP74_03374, A0A1C9WC46)
  D-alanyl-D-alanine + UDP-N-acetyl-alpha-D-muramoyl-L-alanyl-gamma-D-glutamyl-meso-2,6-diaminopimelate + ATP = UDP-N-acetyl-alpha-D-muramoyl-L-alanyl-gamma-D-glutamyl-meso-2,6-diaminopimeloyl-D-alanyl-D-alanine + ADP + phosphate + H(+) [RHEA:28374]
Member: phospho-N-acetylmuramoyl-pentapeptide-transferase (EC 2.7.8.13). Genes: mraY (AUP74_03373, A0A1C9WC59)
  UDP-N-acetyl-alpha-D-muramoyl-L-alanyl-gamma-D-glutamyl-meso-2,6-diaminopimeloyl-D-alanyl-D-alanine + di-trans,octa-cis-undecaprenyl phosphate = di-trans,octa-cis-undecaprenyl diphospho-N-acetyl-alpha-D-muramoyl-L-alanyl-D-glutamyl-meso-2,6-diaminopimeloyl-D-alanyl-D-alanine + UMP [RHEA:28386]
Member: undecaprenyldiphospho-muramoylpentapeptide beta-N-acetylglucosaminyltransferase (EC 2.4.1.227). Genes: murG (AUP74_03370, A0A1C9WC60)
  di-trans,octa-cis-undecaprenyl diphospho-N-acetyl-alpha-D-muramoyl-L-alanyl-D-glutamyl-meso-2,6-diaminopimeloyl-D-alanyl-D-alanine + UDP-N-acetyl-alpha-D-glucosamine = di-trans,octa-cis-undecaprenyl diphospho-[N-acetyl-alpha-D-glucosaminyl-(1->4)]-N-acetyl-alpha-D-muramoyl-L-alanyl-D-glutamyl-meso-2,6-diaminopimeloyl-D-alanyl-D-alanine + UDP + H(+) [RHEA:31227]
Other members. Genes: AUP74_00396 (A0A1C9W3Z1), AUP74_00477 (A0A1C9W461), AUP74_00475 (A0A1C9W470), AUP74_00476 (A0A1C9W481), AUP74_01249 (A0A1C9W6C7), murJ (AUP74_01428, A0A1C9W6U0), spoVD (AUP74_01705, A0A1C9W7L2), dacA (AUP74_01709, A0A1C9W7M3), AUP74_02605 (A0A1C9WA41), ftsI (AUP74_03376, A0A1C9WC95)

Pathway: peptidoglycan biosynthesis (cell wall biogenesis) in Microbulbifer aggregans.
